UDP-alpha-D-glucuronate biosynthesis in Pandoraea nosoerga

Class: Nucleotide-sugar biosynthesis. Proteins placed by automatic annotation (unreviewed entries).

Sub-pathway: UDP-alpha-D-glucuronate from UDP-alpha-D-glucose
Step 1 of 1: UDP-glucose 6-dehydrogenase (EC 1.1.1.22). Genes: PNO31109_03363 (A0A5E4WRJ0)
  UDP-alpha-D-glucose + 2 NAD(+) + H2O = UDP-alpha-D-glucuronate + 2 NADH + 3 H(+) [RHEA:23596]
